Organism: Cucumis sativus L.
Source: MapMan bin assignment (PLAZA 5.0)

Genes assigned to this bin (3):
- CsaV3_2G013070
- CsaV3_3G012620
- CsaV3_5G020160

MapMan bin: RNA biosynthesis > DNA-dependent RNA polymerase (Pol) complexes > Pol I-V shared regulatory components > subunit 7
Identifier: 15.1.6.5
Parent bin: RNA biosynthesis > DNA-dependent RNA polymerase (Pol) complexes > Pol I-V shared regulatory components
